L-alanine degradation via dehydrogenase pathway in Paenibacillus paeoniae

Class: Amino-acid degradation. Proteins placed by automatic annotation (unreviewed entries).

Sub-pathway: NH(3) and pyruvate from L-alanine
Step 1 of 1: alanine dehydrogenase (EC 1.4.1.1). Genes: ald (DX130_10040, A0A371PNG4)
  L-alanine + NAD(+) + H2O = pyruvate + NH4(+) + NADH + H(+) [RHEA:18405]
